A KEGG organism pathway
Organism: Neisseria arctica (Prokaryotes > Bacteria > Betaproteobacteria > Neisseria)
Projected from a reference pathway through KEGG orthologs, so not all of it need apply to this organism.

## Genes
rpsA (LVJ86_04715): 30S ribosomal protein S1 [K02945]
rpsB (LVJ86_10515): 30S ribosomal protein S2 [K02967]
rpsC (LVJ86_10160): 30S ribosomal protein S3 [K02982]
rpsD (LVJ86_10065): 30S ribosomal protein S4 [K02986]
rpsE (LVJ86_10105): 30S ribosomal protein S5 [K02988]
rpsF (LVJ86_07300): 30S ribosomal protein S6 [K02990]
rpsG (LVJ86_10665): 30S ribosomal protein S7 [K02992]
rpsH (LVJ86_10120): 30S ribosomal protein S8 [K02994]
rpsI (LVJ86_01730): 30S ribosomal protein S9 [K02996]
rpsJ (LVJ86_10650): 30S ribosomal protein S10 [K02946]
rpsK (LVJ86_10070): 30S ribosomal protein S11 [K02948]
rpsL (LVJ86_10670): 30S ribosomal protein S12 [K02950]
rpsM (LVJ86_10075): 30S ribosomal protein S13 [K02952]
rpsN (LVJ86_10125): 30S ribosomal protein S14 [K02954]
rpsO (LVJ86_01880): 30S ribosomal protein S15 [K02956]
rpsP (LVJ86_02995): 30S ribosomal protein S16 [K02959]
rpsQ (LVJ86_10145): 30S ribosomal protein S17 [K02961]
rpsR (LVJ86_07290): 30S ribosomal protein S18 [K02963]
rpsS (LVJ86_10170): 30S ribosomal protein S19 [K02965]
rpsT (LVJ86_06995): 30S ribosomal protein S20 [K02968]
rpsU (LVJ86_07360): 30S ribosomal protein S21 [K02970]
rplA (LVJ86_00795): 50S ribosomal protein L1 [K02863]
rplB (LVJ86_10175): 50S ribosomal protein L2 [K02886]
rplD (LVJ86_10185): 50S ribosomal protein L4 [K02926]
rplE (LVJ86_10130): 50S ribosomal protein L5 [K02931]
rplF (LVJ86_10115): 50S ribosomal protein L6 [K02933]
rplL (LVJ86_00805): 50S ribosomal protein L7/L12 [K02935]
rplI (LVJ86_07285): 50S ribosomal protein L9 [K02939]
rplJ (LVJ86_00800): 50S ribosomal protein L10 [K02864]
rplK (LVJ86_00790): 50S ribosomal protein L11 [K02867]
rplM (LVJ86_01725): 50S ribosomal protein L13 [K02871]
rplN (LVJ86_10140): 50S ribosomal protein L14 [K02874]
rplO (LVJ86_10095): 50S ribosomal protein L15 [K02876]
rplP (LVJ86_10155): 50S ribosomal protein L16 [K02878]
rplQ (LVJ86_10055): 50S ribosomal protein L17 [K02879]
rplR (LVJ86_10110): 50S ribosomal protein L18 [K02881]
rplS (LVJ86_02980): 50S ribosomal protein L19 [K02884]
rplT (LVJ86_07920): 50S ribosomal protein L20 [K02887]
rplU (LVJ86_08905): 50S ribosomal protein L21 [K02888]
rplV (LVJ86_10165): 50S ribosomal protein L22 [K02890]
rplW (LVJ86_10180): 50S ribosomal protein L23 [K02892]
rplX (LVJ86_10135): 50S ribosomal protein L24 [K02895]
LVJ86_08195: 50S ribosomal protein L25/general stress protein Ctc [K02897]
rpmA (LVJ86_08900): 50S ribosomal protein L27 [K02899]
rpmB (LVJ86_02115): 50S ribosomal protein L28 [K02902]
rpmC (LVJ86_10150): 50S ribosomal protein L29 [K02904]
rpmD (LVJ86_10100): 50S ribosomal protein L30 [K02907]
rpmE (LVJ86_00655): 50S ribosomal protein L31 [K02909]
rpmF (LVJ86_02770): 50S ribosomal protein L32 [K02911]
rpmG (LVJ86_02120): 50S ribosomal protein L33 [K02913]
rpmH (LVJ86_09355): 50S ribosomal protein L34 [K02914]
rpmI (LVJ86_07925): 50S ribosomal protein L35 [K02916]
rpmJ (LVJ86_10080): 50S ribosomal protein L36 [K02919]
rrf (LVJ86_00165): 5S ribosomal RNA [K01985]

Name of this pathway: Ribosome - Neisseria arctica
KEGG pathway naw03010
Class: Genetic Information Processing > Translation
